Isopentenyl diphosphate biosynthesis via DXP pathway in Medicago truncatula

Class: Isoprenoid biosynthesis. Proteins placed by automatic annotation (unreviewed entries).

Sub-pathway: isopentenyl diphosphate from 1-deoxy-D-xylulose 5-phosphate
Step 1 of 6: 1-deoxy-D-xylulose-5-phosphate reductoisomerase (EC 1.1.1.267). Genes: B7FJ27, MTR_4g106870 (G7JNV7), I3SR96, MTR_8g012565 (A0A072TLK9)
  2-C-methyl-D-erythritol 4-phosphate + NADP(+) = 1-deoxy-D-xylulose 5-phosphate + NADPH + H(+) [RHEA:13717]
Step 4 of 6: 2-C-methyl-D-erythritol 2,4-cyclodiphosphate synthase (EC 4.6.1.12). Genes: MTR_5g010010 (G7KC04)
  4-CDP-2-C-methyl-D-erythritol 2-phosphate = 2-C-methyl-D-erythritol 2,4-cyclic diphosphate + CMP [RHEA:23864]

Not placed at a step:
Other members. Genes: B7FK62, I3SBL2, MTR_4g134540 (A0A072UUI9)
